# Monobactam biosynthesis - Geobacillus thermodenitrificans
KEGG pathway gtn00261
Organism: Geobacillus thermodenitrificans (Prokaryotes > Bacteria > Bacilli > Geobacillus)
Projected from a reference pathway through KEGG orthologs, so not all of it need apply to this organism.
Class: Metabolism > Biosynthesis of other secondary metabolites

Reactions
L-Aspartate => 4-Phospho-L-aspartate. ATP + L-Aspartate <=> ADP + 4-Phospho-L-aspartate (R00480, EC 2.7.2.4). Catalysed by aspartate kinase: GTNG_1130, GTNG_3114.
Sulfate => Adenylyl sulfate. ATP + Sulfate <=> Diphosphate + Adenylyl sulfate (R00529, EC 2.7.7.4). Catalysed by sulfate adenylyltransferase: GTNG_0387.
Pyruvate + L-Aspartate 4-semialdehyde => (2S,4S)-4-Hydroxy-2,3,4,5-tetrahydrodipicolinate. L-Aspartate 4-semialdehyde + Pyruvate <=> (2S,4S)-4-Hydroxy-2,3,4,5-tetrahydrodipicolinate + H2O (R10147, EC 4.3.3.7). Catalysed by 4-hydroxy-tetrahydrodipicolinate synthase: hpaD (GTNG_2990), GTNG_1131.
(2S,4S)-4-Hydroxy-2,3,4,5-tetrahydrodipicolinate => 2,3,4,5-Tetrahydrodipicolinate. 2,3,4,5-Tetrahydrodipicolinate + NAD+ + H2O <=> (2S,4S)-4-Hydroxy-2,3,4,5-tetrahydrodipicolinate + NADH + H+ (R04198, EC 1.17.1.8). Catalysed by 4-hydroxy-tetrahydrodipicolinate reductase: GTNG_2119.
(2S,4S)-4-Hydroxy-2,3,4,5-tetrahydrodipicolinate => 2,3,4,5-Tetrahydrodipicolinate. 2,3,4,5-Tetrahydrodipicolinate + NADP+ + H2O <=> (2S,4S)-4-Hydroxy-2,3,4,5-tetrahydrodipicolinate + NADPH + H+ (R04199, EC 1.17.1.8). Catalysed by 4-hydroxy-tetrahydrodipicolinate reductase: GTNG_2119.

Other genes on the map
GTNG_1129: Aspartate-semialdehyde dehydrogenase [K00133; EC 1.2.1.11]
